# Two-component system - Pseudidiomarina andamanensis
KEGG pathway panm02020
Organism: Pseudidiomarina andamanensis (Prokaryotes > Bacteria > other Gammaproteobacteria > Pseudidiomarina)
The steps and any description are KEGG's general ones. This genome's genes are matched to them by orthology.
Only part of this genome's gene assignments is listed here.
Class: Environmental Information Processing > Signal transduction

Two-component signal transduction systems enable bacteria to sense, respond, and adapt to changes in their environment or in their intracellular state. Each two-component system consists of a sensor protein-histidine kinase (HK) and a response regulator (RR). In the prototypical two-component pathway, the sensor HK phosphorylates its own conserved His residue in response to a signal(s) in the environment. Subsequently, the phosphoryl group of HK is transferred onto a specific Asp residue on the RR. The activated RR can then effect changes in cellular physiology, often by regulating gene expression. Two-component pathways thus often enable cells to sense and respond to stimuli by inducing changes in transcription.

## Interactions and regulation (reference wiring, genes placed by orthology)
Orthophosphate is linked to phoR (relation type not given).
phoR activates phoB by phosphorylation.
Potassium cation is linked to envZ (relation type not given).
envZ activates ompR by phosphorylation.
D3795_04475 [qseB] induces expression of motA and flhC.
Nitrogen is linked to D3795_07855 [glnL] (relation type not given).
D3795_07855 [glnL] activates ntrC by phosphorylation.

## Genes
ccoN (D3795_02920): cytochrome c oxidase cbb3-type subunit I [K00404; EC 7.1.1.9]
ccoO (D3795_02915): cytochrome c oxidase cbb3-type subunit II [K00405]
ccoP (D3795_02905): cytochrome c oxidase cbb3-type subunit III [K00406]
petA (D3795_10605): ubiquinol-cytochrome c reductase iron-sulfur subunit [K00411; EC 7.1.1.8]
D3795_09620: cytochrome ubiquinol oxidase subunit I [K00425; EC 7.1.1.7]
cydB (D3795_09615): cytochrome bd ubiquinol oxidase subunit II [K00426; EC 7.1.1.7]
D3795_02120: acetyl-CoA C-acyltransferase [K00626; EC 2.3.1.9]
glnD (D3795_02245): [protein-PII] uridylyltransferase [K00990; EC 2.7.7.59]
glsA (D3795_10295): glutaminase [K01425; EC 3.5.1.2]
pstS (D3795_06185): phosphate transport system substrate-binding protein [K02040]
dnaA (D3795_09080): chromosomal replication initiator protein [K02313]
flgM (D3795_08785): negative regulator of flagellin synthesis FlgM [K02398]
flhC (D3795_08970): flagellar transcriptional activator FlhC [K02402]
motA (D3795_08975): chemotaxis protein MotA [K02556]
phoR (D3795_06190): two-component system, OmpR family, phosphate regulon sensor histidine kinase PhoR [K07636; EC 2.7.13.3]
envZ (D3795_10080): two-component system, OmpR family, osmolarity sensor histidine kinase EnvZ [K07638; EC 2.7.13.3]
phoB (D3795_06195): two-component system, OmpR family, phosphate regulon response regulator PhoB [K07657]
ompR (D3795_10075): two-component system, OmpR family, phosphate regulon response regulator OmpR [K07659]
D3795_04475: DNA-binding response regulator [K07666]
narL (D3795_08270): two-component system, NarL family, nitrate/nitrite response regulator NarL [K07684]
D3795_07855: nitrogen regulation protein NR(II) [K07708; EC 2.7.13.3]
ntrC (D3795_07850): two-component system, NtrC family, nitrogen regulation response regulator GlnG [K07712]
arcA (D3795_11040): two-component system, OmpR family, aerobic respiration control protein ArcA [K07773]
D3795_07620: cytochrome c family protein [K08738]
tolC (D3795_05305): outer membrane protein [K12340]
D3795_09330: sensor histidine kinase [K15011; EC 2.7.13.3]
